UDP-alpha-D-glucuronate biosynthesis in Otolemur garnettii

Class: Nucleotide-sugar biosynthesis. Proteins placed by automatic annotation (unreviewed entries).

Sub-pathway: UDP-alpha-D-glucuronate from UDP-alpha-D-glucose
Step 1 of 1: UDP-glucose 6-dehydrogenase (EC 1.1.1.22). Genes: ENSOGAG00000004941.2 (H0WQZ4)
  UDP-alpha-D-glucose + 2 NAD(+) + H2O = UDP-alpha-D-glucuronate + 2 NADH + 3 H(+) [RHEA:23596]
